Ribosome - Aliarcobacter skirrowii
KEGG pathway ask03010
Organism: Aliarcobacter skirrowii (Prokaryotes > Bacteria > Campylobacterota > Aliarcobacter)
The steps and any description are KEGG's general ones. This genome's genes are matched to them by orthology.
Class: Genetic Information Processing > Translation

[Genes]
  EI285_04380: 16S ribosomal RNA [K01977]
  EI285_06630: 16S ribosomal RNA [K01977]
  EI285_07590: 16S ribosomal RNA [K01977]
  EI285_09385: 16S ribosomal RNA [K01977]
  EI285_04395: 23S ribosomal RNA [K01980]
  EI285_06615: 23S ribosomal RNA [K01980]
  EI285_07575: 23S ribosomal RNA [K01980]
  EI285_09370: 23S ribosomal RNA [K01980]
  rrf (EI285_04400): 5S ribosomal RNA [K01985]
  rrf (EI285_06610): 5S ribosomal RNA [K01985]
  rrf (EI285_07570): 5S ribosomal RNA [K01985]
  rrf (EI285_09365): 5S ribosomal RNA [K01985]
  EI285_01330: 30S ribosomal protein S1 [K02945]
  rpsB (EI285_07750): 30S ribosomal protein S2 [K02967]
  EI285_03095: 30S ribosomal protein S3 [K02982]
  EI285_03375: 30S ribosomal protein S4 [K02986]
  rpsE (EI285_03150): 30S ribosomal protein S5 [K02988]
  EI285_08595: 30S ribosomal protein S6 [K02990]
  EI285_08180: 30S ribosomal protein S7 [K02992]
  EI285_03135: 30S ribosomal protein S8 [K02994]
  EI285_00365: 30S ribosomal protein S9 [K02996]
  EI285_03060: 30S ribosomal protein S10 [K02946]
  EI285_03370: 30S ribosomal protein S11 [K02948]
  EI285_08185: 30S ribosomal protein S12 [K02950]
  EI285_03365: 30S ribosomal protein S13 [K02952]
  EI285_03130: type Z 30S ribosomal protein S14 [K02954]
  EI285_01660: 30S ribosomal protein S15 [K02956]
  EI285_08105: 30S ribosomal protein S16 [K02959]
  EI285_03110: 30S ribosomal protein S17 [K02961]
  rpsR (EI285_08585): 30S ribosomal protein S18 [K02963]
  EI285_03085: 30S ribosomal protein S19 [K02965]
  EI285_00745: 30S ribosomal protein S20 [K02968]
  rpsU (EI285_00735): 30S ribosomal protein S21 [K02970]
  EI285_02310: 50S ribosomal protein L1 [K02863]
  EI285_03080: 50S ribosomal protein L2 [K02886]
  EI285_03065: 50S ribosomal protein L3 [K02906]
  EI285_03070: 50S ribosomal protein L4 [K02926]
  EI285_03125: 50S ribosomal protein L5 [K02931]
  EI285_03140: 50S ribosomal protein L6 [K02933]
  EI285_03000: 50S ribosomal protein L9 [K02939]
  EI285_02315: 50S ribosomal protein L10 [K02864]
  rplK (EI285_02305): 50S ribosomal protein L11 [K02867]
  EI285_02320: 50S ribosomal protein L7/L12 [K02935]
  EI285_00360: 50S ribosomal protein L13 [K02871]
  EI285_03115: 50S ribosomal protein L14 [K02874]
  EI285_03155: 50S ribosomal protein L15 [K02876]
  EI285_03100: 50S ribosomal protein L16 [K02878]
  EI285_03385: 50S ribosomal protein L17 [K02879]
  EI285_03145: 50S ribosomal protein L18 [K02881]
  rplS (EI285_01470): 50S ribosomal protein L19 [K02884]
  EI285_00780: 50S ribosomal protein L20 [K02887]
  rplU (EI285_02440): 50S ribosomal protein L21 [K02888]
  rplV (EI285_03090): 50S ribosomal protein L22 [K02890]
  EI285_03075: 50S ribosomal protein L23 [K02892]
  EI285_03120: 50S ribosomal protein L24 [K02895]
  EI285_06325: 50S ribosomal protein L25/general stress protein Ctc [K02897]
  EI285_02445: 50S ribosomal protein L27 [K02899]
  rpmB (EI285_06680): 50S ribosomal protein L28 [K02902]
  EI285_03105: 50S ribosomal protein L29 [K02904]
  EI285_00280: 50S ribosomal protein L31 [K02909]
  rpmF (EI285_08300): 50S ribosomal protein L32 [K02911]
  rpmG (EI285_02285): 50S ribosomal protein L33 [K02913]
  rpmH (EI285_07015): 50S ribosomal protein L34 [K02914]
  EI285_00785: 50S ribosomal protein L35 [K02916]
  EI285_03360: 50S ribosomal protein L36 [K02919]
